A KEGG organism pathway
Organism: Pteropus alecto (black flying fox) (Eukaryotes > Animals > Mammals > Chiroptera)
Projected from a reference pathway through KEGG orthologs, so not all of it need apply to this organism.

Reaction sequence 1:
1) N-Acylsphingosine => Galactosylceramide. UDP-alpha-D-galactose + N-Acylsphingosine <=> UDP + Galactosylceramide (R01500, EC 2.4.1.47). Catalysed by ceramide galactosyltransferase: UGT8 (102881397).
2) Galactosylceramide => Sulfatide. 3'-Phosphoadenylyl sulfate + Galactosylceramide <=> Adenosine 3',5'-bisphosphate + Sulfatide (R04017, EC 2.8.2.11). Catalysed by galactosylceramide sulfotransferase: GAL3ST1 (102891895).
3) New starting compound: 1-Alkyl-2-acylglycerol => Galactosyl-1-alkyl-2-acylglycerol. 1-Alkyl-2-acylglycerol + UDP-alpha-D-galactose <=> Galactosyl-1-alkyl-2-acylglycerol + UDP (R10804, EC 2.4.1.47). Catalysed by ceramide galactosyltransferase: UGT8.
4) Galactosyl-1-alkyl-2-acylglycerol => Seminolipid. 3'-Phosphoadenylyl sulfate + Galactosyl-1-alkyl-2-acylglycerol <=> Adenosine 3',5'-bisphosphate + Seminolipid (R10805, EC 2.8.2.11). Catalysed by galactosylceramide sulfotransferase: GAL3ST1.

Further reactions:
  1-(1-Alkenyl)-sn-glycero-3-phosphocholine => sn-Glycero-3-phosphocholine. 1-(1-Alkenyl)-sn-glycero-3-phosphocholine + H2O <=> Aldehyde + sn-Glycero-3-phosphocholine (R02745, EC 3.3.2.2). Catalysed by alkenylglycerophosphocholine hydrolase: TMEM86B (102878082), TMEM86A (102889130).
  sn-Glycero-3-phosphoethanolamine => 1-(1-Alkenyl)-sn-glycero-3-phosphoethanolamine. 1-(1-Alkenyl)-sn-glycero-3-phosphoethanolamine + H2O <=> Aldehyde + sn-Glycero-3-phosphoethanolamine (R03415, EC 3.3.2.2). Catalysed by alkenylglycerophosphocholine hydrolase: TMEM86B, TMEM86A.
  1-(1-Alkenyl)-sn-glycero-3-phosphoethanolamine => O-1-Alk-1-enyl-2-acyl-sn-glycero-3-phosphoethanolamine. Acyl-CoA + 1-(1-Alkenyl)-sn-glycero-3-phosphoethanolamine <=> CoA + O-1-Alk-1-enyl-2-acyl-sn-glycero-3-phosphoethanolamine (R04413, EC 2.3.1.121). Catalysed by lysophospholipid acyltransferase: LPCAT4 (102884265).
  O-1-Alk-1-enyl-2-acyl-sn-glycero-3-phosphoethanolamine => 1-(1-Alkenyl)-sn-glycero-3-phosphoethanolamine. O-1-Alk-1-enyl-2-acyl-sn-glycero-3-phosphoethanolamine + H2O <=> 1-(1-Alkenyl)-sn-glycero-3-phosphoethanolamine + Carboxylate (R07379, EC 3.1.1.4). Catalysed by secretory phospholipase A2: PLA2G12B (102886010), PLA2G2C (102889867), PLA2G2F (102890122), PLA2G2A (102890377), PLA2G12A (102890434), 102891928, PLA2G1B (102892167), PLA2G2D (102893705), PLA2G5 (102893949), PLA2G2E (102894201), PLA2G3 (102895286); phospholipase B1, membrane-associated: PLB1 (102883901); cytosolic phospholipase A2: PLA2G4F (102883421), PLA2G4E (102883684), PLA2G4A (102886310), PLA2G4D (102887778), 102888274; calcium-independent phospholipase A2: PLA2G6 (102880597); HRAS-like suppressor 3: 102884995.
  1-(1-Alkenyl)-sn-glycero-3-phosphoethanolamine => 1-(1-Alkenyl)-sn-glycerol. 1-(1-Alkenyl)-sn-glycero-3-phosphoethanolamine + H2O <=> 1-(1-Alkenyl)-sn-glycerol + Ethanolamine phosphate (R07380, EC 3.1.4.-). Catalysed by ectonucleotide pyrophosphatase/phosphodiesterase family member 6: ENPP6 (102896804).
  1-(1-Alkenyl)-sn-glycero-3-phosphoethanolamine => 1-(1-Alkenyl)-sn-glycero-3-phosphate. 1-(1-Alkenyl)-sn-glycero-3-phosphoethanolamine + H2O <=> 1-(1-Alkenyl)-sn-glycero-3-phosphate + Ethanolamine (R07388, EC 3.1.4.39). Catalysed by ectonucleotide pyrophosphatase/phosphodiesterase family member 2: ENPP2 (102881137); lysophospholipase D: GDPD1 (102886960), GDPD3 (102890656).
  O-1-Alk-1-enyl-2-acyl-sn-glycero-3-phosphoethanolamine <=> 1-Alkenyl-2-acylglycerol. O-1-Alk-1-enyl-2-acyl-sn-glycero-3-phosphoethanolamine + CMP <=> 1-Alkenyl-2-acylglycerol + CDP-ethanolamine (R07384, EC 2.7.8.1). Catalysed by ethanolaminephosphotransferase: SELENOI (102889979); choline/ethanolamine phosphotransferase: CEPT1 (102898529).
  O-1-Alk-1-enyl-2-acyl-sn-glycero-3-phosphoethanolamine => 2-Acyl-1-(1-alkenyl)-sn-glycero-3-phosphate. O-1-Alk-1-enyl-2-acyl-sn-glycero-3-phosphoethanolamine + H2O <=> 2-Acyl-1-(1-alkenyl)-sn-glycero-3-phosphate + Ethanolamine (R07385, EC 3.1.4.4). Catalysed by phospholipase D1/2: PLD1 (102884736), PLD2 (102894598); phospholipase D3/4: PLD4 (102885400), PLD3 (102898800).
  1-Alkyl-2-acetyl-sn-glycerol => 2-Acetyl-1-alkyl-sn-glycero-3-phosphocholine. CDP-choline + 1-Alkyl-2-acetyl-sn-glycerol <=> CMP + 2-Acetyl-1-alkyl-sn-glycero-3-phosphocholine (R04321, EC 2.7.8.2). Catalysed by diacylglycerol cholinephosphotransferase: CHPT1 (102892767); choline/ethanolamine phosphotransferase: CEPT1.
  2-Acetyl-1-alkyl-sn-glycero-3-phosphocholine => 1-Organyl-2-lyso-sn-glycero-3-phosphocholine. 2-Acetyl-1-alkyl-sn-glycero-3-phosphocholine + H2O <=> 1-Organyl-2-lyso-sn-glycero-3-phosphocholine + Acetate (R04452, EC 3.1.1.47). Catalysed by platelet-activating factor acetylhydrolase: PLA2G7 (102884563), PAFAH2 (102895047); platelet-activating factor acetylhydrolase IB subunit alpha: PAFAH1B1 (102893871); platelet-activating factor acetylhydrolase IB subunit beta/gamma: PAFAH1B2 (102878315), PAFAH1B3 (102891566).
  1-Organyl-2-lyso-sn-glycero-3-phosphocholine => 2-Acetyl-1-alkyl-sn-glycero-3-phosphocholine. Acetyl-CoA + 1-Organyl-2-lyso-sn-glycero-3-phosphocholine <=> CoA + 2-Acetyl-1-alkyl-sn-glycero-3-phosphocholine (R03437, EC 2.3.1.67). Catalysed by lysophosphatidylcholine acyltransferase / lyso-PAF acetyltransferase: LPCAT2 (102884144), 102894173, LPCAT1 (102894763); lysophospholipid acyltransferase: LPCAT4.
  1-Organyl-2-lyso-sn-glycero-3-phosphocholine => 1-Radyl-2-acyl-sn-glycero-3-phosphocholine. Acyl-CoA + 1-Organyl-2-lyso-sn-glycero-3-phosphocholine <=> CoA + 1-Radyl-2-acyl-sn-glycero-3-phosphocholine (R03438, EC 2.3.1.23). Catalysed by lysophosphatidylcholine acyltransferase / lyso-PAF acetyltransferase: LPCAT2, 102894173, LPCAT1.
  1-Radyl-2-acyl-sn-glycero-3-phosphocholine => 1-Organyl-2-lyso-sn-glycero-3-phosphocholine. 1-Radyl-2-acyl-sn-glycero-3-phosphocholine + H2O <=> 1-Organyl-2-lyso-sn-glycero-3-phosphocholine + Carboxylate (R07387, EC 3.1.1.4). Catalysed by secretory phospholipase A2: PLA2G12B, PLA2G2C, PLA2G2F, PLA2G2A, PLA2G12A, 102891928, PLA2G1B, PLA2G2D, PLA2G5, PLA2G2E, PLA2G3; phospholipase B1, membrane-associated: PLB1; cytosolic phospholipase A2: PLA2G4F, PLA2G4E, PLA2G4A, PLA2G4D, 102888274; calcium-independent phospholipase A2: PLA2G6; HRAS-like suppressor 3: 102884995.
  2-Acyl-1-alkyl-sn-glycero-3-phosphate => 1-Alkyl-2-acylglycerol. 2-Acyl-1-alkyl-sn-glycero-3-phosphate + H2O <=> 1-Alkyl-2-acylglycerol + Orthophosphate (R04162, EC 3.1.3.4). Catalysed by phospholipid phosphatase: PLPP1 (102879242), PLPP3 (102893849), PLPP2 (102895617).
  1-Alkyl-2-acylglycerol => 1-Alkyl-2-acylglycerophosphoethanolamine. CDP-ethanolamine + 1-Alkyl-2-acylglycerol <=> CMP + 1-Alkyl-2-acylglycerophosphoethanolamine (R06364, EC 2.7.8.1). Catalysed by ethanolaminephosphotransferase: SELENOI; choline/ethanolamine phosphotransferase: CEPT1.
  1-Alkyl-2-acylglycerophosphoethanolamine => O-1-Alk-1-enyl-2-acyl-sn-glycero-3-phosphoethanolamine. 1-Alkyl-2-acylglycerophosphoethanolamine + 2 Ferrocytochrome b5 + Oxygen + 2 H+ <=> O-1-Alk-1-enyl-2-acyl-sn-glycero-3-phosphoethanolamine + 2 Ferricytochrome b5 + 2 H2O (R04571, EC 1.14.19.77). Catalysed by plasmanylethanolamine desaturase: 102896379.
  1-Alkyl-2-acylglycerol => 1-Radyl-2-acyl-sn-glycero-3-phosphocholine. 1-Alkyl-2-acylglycerol + CDP-choline <=> 1-Radyl-2-acyl-sn-glycero-3-phosphocholine + CMP (R07389, EC 2.7.8.2). Catalysed by diacylglycerol cholinephosphotransferase: CHPT1; choline/ethanolamine phosphotransferase: CEPT1.
  Acylglycerone phosphate => O-Alkylglycerone phosphate. Acylglycerone phosphate + Long-chain alcohol <=> O-Alkylglycerone phosphate + Long-chain acid anion (R04311, EC 2.5.1.26). Catalysed by alkyldihydroxyacetonephosphate synthase: AGPS (102892291).

The pathway described above: Ether lipid metabolism - Pteropus alecto (black flying fox)
KEGG pathway pale00565
Class: Metabolism > Lipid metabolism

Modules complete in this genome:
  Sulfoglycolipids biosynthesis, ceramide/1-alkyl-2-acylglycerol => sulfatide/seminolipid (M00067)
